One subsystem of EMBL GEMs Aquimarina pacifica SW150, a genome-scale metabolic model of Aquimarina pacifica SW150: 6 reactions and 5 genes.
The model file names no subsystems; reactions are grouped by the subsystem or pathway that their identifiers have in BiGG, VMH, KEGG or MetaCyc, so a group may be only a fragment of its pathway.

1. Acetyl CoA C acyltransferase  decanoyl CoA, EC 2.3.1.16
   Acetyl-CoA + Decanoyl CoA <=> 3-Oxododecanoyl-CoA + Coenzyme A  (cytosol)
   Genes: WP_025741683.1

2. Acetyl CoA C acyltransferase  dodecanoyl CoA
   Acetyl-CoA + Dodecanoyl CoA n C120CoA <=> 3-Oxotetradecanoyl-CoA + Coenzyme A  (cytosol)
   Genes: WP_025741683.1

3. Acyl CoA dehydrogenase  2 methylbutnoyl CoA, EC 1.3.99.2
   O2 + 2 2-Methylbutanoyl-CoA => 2 H2O + 2 Trans-2-Methylbut-2-enoyl-CoA  (cytosol)
   Genes: WP_025741684.1 or WP_025743949.1

4. Acyl CoA dehydrogenase  decanoyl CoA, EC 1.1.1, 1.3.99.3
   Nicotinamide adenine dinucleotide + Decanoyl CoA <=> Trans-Dec-2-enoyl-CoA + H+ + Nicotinamide adenine dinucleotide - reduced  (cytosol)
   Genes: WP_025743273.1 or WP_025743949.1

5. Acyl CoA dehydrogenase  dodecanoyl CoA
   Nicotinamide adenine dinucleotide + Dodecanoyl CoA n C120CoA <=> H+ + Nicotinamide adenine dinucleotide - reduced + Trans Dodec 2 enoyl CoA  (cytosol)
   Genes: WP_025743273.1 or WP_025743949.1

6. 3 hydroxyacyl CoA dehydrogenase
   Nicotinamide adenine dinucleotide + 3-Hydroxy-2-methylpropanoate => H+ + Nicotinamide adenine dinucleotide - reduced + S Methylmalonate semialdehyde  (cytosol)
   Genes: WP_025741681.1

Subsystem: Lipids